A KEGG organism pathway
Organism: Halalkaliarchaeum desulfuricum (Prokaryotes > Archaea > Methanobacteriota > Halalkaliarchaeum)
Derived from the reference map by orthology, which does not show that the pathway is active here.

[Reactions]
* UDP-glucose => UDP-glucuronate. UDP-glucose + H2O + 2 NAD+ <=> UDP-glucuronate + 2 NADH + 2 H+ (R00286, EC 1.1.1.22). Catalysed by UDPglucose 6-dehydrogenase: ugd (AArcSl_2616).
* D-Glucuronolactone <=> D-Glucarate. D-Glucuronolactone + NAD+ + 2 H2O <=> D-Glucarate + NADH + H+ (R02957, EC 1.2.1.3). Catalysed by aldehyde dehydrogenase (NAD+): AArcSl_0486, AArcSl_2226.
* 2,5-Dioxopentanoate <=> 2-Oxoglutarate. 2,5-Dioxopentanoate + NADP+ + H2O <=> 2-Oxoglutarate + NADPH + H+ (R00264, EC 1.2.1.3). Catalysed by aldehyde dehydrogenase (NAD+): AArcSl_0486, AArcSl_2226.

This pathway is Ascorbate and aldarate metabolism - Halalkaliarchaeum desulfuricum.
KEGG pathway hdf00053
Class: Metabolism > Carbohydrate metabolism
